S-adenosyl-L-methionine biosynthesis in Actibacterium lipolyticum

Class: Amino-acid biosynthesis. Proteins placed by automatic annotation (unreviewed entries).

Sub-pathway: S-adenosyl-L-methionine from L-methionine
Step 1 of 1: methionine adenosyltransferase (EC 2.5.1.6). Genes: metK (COL8621_02580, A0A238KP93)
  L-methionine + ATP + H2O = S-adenosyl-L-methionine + phosphate + diphosphate [RHEA:21080]
